# Fatty acid degradation - Tinamus guttatus (white-throated tinamou)
KEGG pathway tgt00071
Organism: Tinamus guttatus (white-throated tinamou) (Eukaryotes > Animals > Birds > Palaeognathae)
Genes are placed on KEGG's reference pathway by orthology. The organism may not use every step.
Class: Metabolism > Lipid metabolism

## beta-Oxidation (module M00087, complete in this genome)
(1) Palmitoyl-CoA => trans-Hexadec-2-enoyl-CoA. Palmitoyl-CoA + FAD <=> trans-Hexadec-2-enoyl-CoA + FADH2 (R01279, EC 1.3.3.6, 1.3.8.7, 1.3.8.8, 1.3.8.9). Catalysed by acyl-CoA oxidase: ACOX1 (104569369), ACOX3 (104571285); acyl-CoA dehydrogenase: ACADM (104569666); long-chain-acyl-CoA dehydrogenase: ACADL (104575235); very long chain acyl-CoA dehydrogenase: ACADVL (104573439).
(2) trans-Hexadec-2-enoyl-CoA <=> (S)-3-Hydroxyhexadecanoyl-CoA. (S)-3-Hydroxyhexadecanoyl-CoA <=> trans-Hexadec-2-enoyl-CoA + H2O (R04738, EC 4.2.1.17). Catalysed by enoyl-CoA hydratase: ECHS1 (104566852); enoyl-CoA hydratase / 3-hydroxyacyl-CoA dehydrogenase / 3,2-trans-enoyl-CoA isomerase: EHHADH (104565507); enoyl-CoA hydratase / long-chain 3-hydroxyacyl-CoA dehydrogenase: HADHA (104568022).
(3) (S)-3-Hydroxyhexadecanoyl-CoA <=> 3-Oxopalmitoyl-CoA. (S)-3-Hydroxyhexadecanoyl-CoA + NAD+ <=> 3-Oxopalmitoyl-CoA + NADH + H+ (R04737, EC 1.1.1.211, 1.1.1.35). Catalysed by 3-hydroxyacyl-CoA dehydrogenase: HADH (104578547); enoyl-CoA hydratase / 3-hydroxyacyl-CoA dehydrogenase / 3,2-trans-enoyl-CoA isomerase: EHHADH; enoyl-CoA hydratase / long-chain 3-hydroxyacyl-CoA dehydrogenase: HADHA.
(4) 3-Oxopalmitoyl-CoA <=> Tetradecanoyl-CoA + Acetyl-CoA. Tetradecanoyl-CoA + Acetyl-CoA <=> CoA + 3-Oxopalmitoyl-CoA (R03991, EC 2.3.1.16). Catalysed by acetyl-CoA acyltransferase 2: ACAA2 (104570727), 104577213; acetyl-CoA acyltransferase: HADHB (104568021); acetyl-CoA acyltransferase 1: ACAA1 (104578295).
(5) Tetradecanoyl-CoA => trans-Tetradec-2-enoyl-CoA. Tetradecanoyl-CoA + FAD <=> trans-Tetradec-2-enoyl-CoA + FADH2 (R03990, EC 1.3.3.6, 1.3.8.7, 1.3.8.8, 1.3.8.9). Catalysed by acyl-CoA oxidase: ACOX1, ACOX3; acyl-CoA dehydrogenase: ACADM; long-chain-acyl-CoA dehydrogenase: ACADL; very long chain acyl-CoA dehydrogenase: ACADVL.
(6) trans-Tetradec-2-enoyl-CoA <=> (S)-3-Hydroxytetradecanoyl-CoA. (S)-3-Hydroxytetradecanoyl-CoA <=> trans-Tetradec-2-enoyl-CoA + H2O (R04740, EC 4.2.1.17). Catalysed by enoyl-CoA hydratase: ECHS1; enoyl-CoA hydratase / 3-hydroxyacyl-CoA dehydrogenase / 3,2-trans-enoyl-CoA isomerase: EHHADH; enoyl-CoA hydratase / long-chain 3-hydroxyacyl-CoA dehydrogenase: HADHA.
(7) (S)-3-Hydroxytetradecanoyl-CoA <=> 3-Oxotetradecanoyl-CoA. (S)-3-Hydroxytetradecanoyl-CoA + NAD+ <=> 3-Oxotetradecanoyl-CoA + NADH (R04739, EC 1.1.1.211, 1.1.1.35). Catalysed by 3-hydroxyacyl-CoA dehydrogenase: HADH; enoyl-CoA hydratase / 3-hydroxyacyl-CoA dehydrogenase / 3,2-trans-enoyl-CoA isomerase: EHHADH; enoyl-CoA hydratase / long-chain 3-hydroxyacyl-CoA dehydrogenase: HADHA.
(8) 3-Oxotetradecanoyl-CoA <=> Lauroyl-CoA + Acetyl-CoA. Lauroyl-CoA + Acetyl-CoA <=> CoA + 3-Oxotetradecanoyl-CoA (R03858, EC 2.3.1.16). Catalysed by acetyl-CoA acyltransferase 2: ACAA2, 104577213; acetyl-CoA acyltransferase: HADHB; acetyl-CoA acyltransferase 1: ACAA1.
(9) Lauroyl-CoA => 2-trans-Dodecenoyl-CoA. Lauroyl-CoA + FAD <=> 2-trans-Dodecenoyl-CoA + FADH2 (R03857, EC 1.3.3.6, 1.3.8.7, 1.3.8.8). Catalysed by acyl-CoA oxidase: ACOX1, ACOX3; acyl-CoA dehydrogenase: ACADM; long-chain-acyl-CoA dehydrogenase: ACADL.
(10) 2-trans-Dodecenoyl-CoA <=> (S)-3-Hydroxydodecanoyl-CoA. (S)-3-Hydroxydodecanoyl-CoA <=> 2-trans-Dodecenoyl-CoA + H2O (R04170, EC 4.2.1.17). Catalysed by enoyl-CoA hydratase: ECHS1; enoyl-CoA hydratase / 3-hydroxyacyl-CoA dehydrogenase / 3,2-trans-enoyl-CoA isomerase: EHHADH; enoyl-CoA hydratase / long-chain 3-hydroxyacyl-CoA dehydrogenase: HADHA.
(11) (S)-3-Hydroxydodecanoyl-CoA <=> 3-Oxododecanoyl-CoA. (S)-3-Hydroxydodecanoyl-CoA + NAD+ <=> 3-Oxododecanoyl-CoA + NADH + H+ (R04741, EC 1.1.1.211, 1.1.1.35). Catalysed by 3-hydroxyacyl-CoA dehydrogenase: HADH; enoyl-CoA hydratase / 3-hydroxyacyl-CoA dehydrogenase / 3,2-trans-enoyl-CoA isomerase: EHHADH; enoyl-CoA hydratase / long-chain 3-hydroxyacyl-CoA dehydrogenase: HADHA.
(12) 3-Oxododecanoyl-CoA <=> Decanoyl-CoA + Acetyl-CoA. Decanoyl-CoA + Acetyl-CoA <=> CoA + 3-Oxododecanoyl-CoA (R04742, EC 2.3.1.16). Catalysed by acetyl-CoA acyltransferase 2: ACAA2, 104577213; acetyl-CoA acyltransferase: HADHB; acetyl-CoA acyltransferase 1: ACAA1.
(13) Decanoyl-CoA => trans-Dec-2-enoyl-CoA. Decanoyl-CoA + FAD <=> trans-Dec-2-enoyl-CoA + FADH2 (R04754, EC 1.3.3.6, 1.3.8.7, 1.3.8.8). Catalysed by acyl-CoA oxidase: ACOX1, ACOX3; acyl-CoA dehydrogenase: ACADM; long-chain-acyl-CoA dehydrogenase: ACADL.
(14) trans-Dec-2-enoyl-CoA <=> (S)-Hydroxydecanoyl-CoA. (S)-Hydroxydecanoyl-CoA <=> trans-Dec-2-enoyl-CoA + H2O (R04744, EC 4.2.1.17). Catalysed by enoyl-CoA hydratase: ECHS1; enoyl-CoA hydratase / 3-hydroxyacyl-CoA dehydrogenase / 3,2-trans-enoyl-CoA isomerase: EHHADH; enoyl-CoA hydratase / long-chain 3-hydroxyacyl-CoA dehydrogenase: HADHA.
(15) (S)-Hydroxydecanoyl-CoA <=> 3-Oxodecanoyl-CoA. (S)-Hydroxydecanoyl-CoA + NAD+ <=> 3-Oxodecanoyl-CoA + NADH + H+ (R04743, EC 1.1.1.211, 1.1.1.35). Catalysed by 3-hydroxyacyl-CoA dehydrogenase: HADH; enoyl-CoA hydratase / 3-hydroxyacyl-CoA dehydrogenase / 3,2-trans-enoyl-CoA isomerase: EHHADH; enoyl-CoA hydratase / long-chain 3-hydroxyacyl-CoA dehydrogenase: HADHA.
(16) 3-Oxodecanoyl-CoA <=> Octanoyl-CoA + Acetyl-CoA. Octanoyl-CoA + Acetyl-CoA <=> CoA + 3-Oxodecanoyl-CoA (R03778, EC 2.3.1.16). Catalysed by acetyl-CoA acyltransferase 2: ACAA2, 104577213; acetyl-CoA acyltransferase: HADHB; acetyl-CoA acyltransferase 1: ACAA1.
(17) Octanoyl-CoA => trans-Oct-2-enoyl-CoA. Octanoyl-CoA + FAD <=> trans-Oct-2-enoyl-CoA + FADH2 (R03777, EC 1.3.3.6, 1.3.8.7, 1.3.8.8). Catalysed by acyl-CoA oxidase: ACOX1, ACOX3; acyl-CoA dehydrogenase: ACADM; long-chain-acyl-CoA dehydrogenase: ACADL.
(18) trans-Oct-2-enoyl-CoA <=> (S)-3-Hydroxyoctanoyl-CoA. (S)-3-Hydroxyoctanoyl-CoA <=> trans-Oct-2-enoyl-CoA + H2O (R04746, EC 4.2.1.17). Catalysed by enoyl-CoA hydratase: ECHS1; enoyl-CoA hydratase / 3-hydroxyacyl-CoA dehydrogenase / 3,2-trans-enoyl-CoA isomerase: EHHADH; enoyl-CoA hydratase / long-chain 3-hydroxyacyl-CoA dehydrogenase: HADHA.
(19) (S)-3-Hydroxyoctanoyl-CoA <=> 3-Oxooctanoyl-CoA. (S)-3-Hydroxyoctanoyl-CoA + NAD+ <=> 3-Oxooctanoyl-CoA + NADH + H+ (R04745, EC 1.1.1.211, 1.1.1.35). Catalysed by 3-hydroxyacyl-CoA dehydrogenase: HADH; enoyl-CoA hydratase / 3-hydroxyacyl-CoA dehydrogenase / 3,2-trans-enoyl-CoA isomerase: EHHADH; enoyl-CoA hydratase / long-chain 3-hydroxyacyl-CoA dehydrogenase: HADHA.
(20) 3-Oxooctanoyl-CoA <=> Hexanoyl-CoA + Acetyl-CoA. Hexanoyl-CoA + Acetyl-CoA <=> CoA + 3-Oxooctanoyl-CoA (R04747, EC 2.3.1.16). Catalysed by acetyl-CoA acyltransferase 2: ACAA2, 104577213; acetyl-CoA acyltransferase: HADHB; acetyl-CoA acyltransferase 1: ACAA1.
(21) Hexanoyl-CoA => trans-Hex-2-enoyl-CoA. Hexanoyl-CoA + FAD <=> trans-Hex-2-enoyl-CoA + FADH2 (R04751, EC 1.3.3.6, 1.3.8.1, 1.3.8.5, 1.3.8.7, 1.3.8.8). Catalysed by acyl-CoA oxidase: ACOX1, ACOX3; butyryl-CoA dehydrogenase: ACADS (104581134); acyl-CoA dehydrogenase: ACADM; long-chain-acyl-CoA dehydrogenase: ACADL; short-chain 2-methylacyl-CoA dehydrogenase: ACADSB (104577932).
(22) trans-Hex-2-enoyl-CoA <=> (S)-Hydroxyhexanoyl-CoA. (S)-Hydroxyhexanoyl-CoA <=> trans-Hex-2-enoyl-CoA + H2O (R04749, EC 4.2.1.17). Catalysed by enoyl-CoA hydratase: ECHS1; enoyl-CoA hydratase / 3-hydroxyacyl-CoA dehydrogenase / 3,2-trans-enoyl-CoA isomerase: EHHADH; enoyl-CoA hydratase / long-chain 3-hydroxyacyl-CoA dehydrogenase: HADHA.
(23) (S)-Hydroxyhexanoyl-CoA <=> 3-Oxohexanoyl-CoA. (S)-Hydroxyhexanoyl-CoA + NAD+ <=> 3-Oxohexanoyl-CoA + NADH + H+ (R04748, EC 1.1.1.211, 1.1.1.35). Catalysed by 3-hydroxyacyl-CoA dehydrogenase: HADH; enoyl-CoA hydratase / 3-hydroxyacyl-CoA dehydrogenase / 3,2-trans-enoyl-CoA isomerase: EHHADH; enoyl-CoA hydratase / long-chain 3-hydroxyacyl-CoA dehydrogenase: HADHA.
(24) 3-Oxohexanoyl-CoA <=> Butanoyl-CoA + Acetyl-CoA. Acetyl-CoA + Butanoyl-CoA <=> CoA + 3-Oxohexanoyl-CoA (R01177, EC 2.3.1.16, 2.3.1.9). Catalysed by acetyl-CoA C-acetyltransferase: ACAT2 (104578191), ACAT1 (104580952); acetyl-CoA acyltransferase 2: ACAA2, 104577213; acetyl-CoA acyltransferase: HADHB; acetyl-CoA acyltransferase 1: ACAA1.
(25) Butanoyl-CoA => Crotonoyl-CoA. Butanoyl-CoA + FAD <=> FADH2 + Crotonoyl-CoA (R01175, EC 1.3.3.6, 1.3.8.1, 1.3.8.7). Catalysed by acyl-CoA oxidase: ACOX1, ACOX3; butyryl-CoA dehydrogenase: ACADS; acyl-CoA dehydrogenase: ACADM; short-chain 2-methylacyl-CoA dehydrogenase: ACADSB.
(26) Crotonoyl-CoA <=> (S)-3-Hydroxybutanoyl-CoA. (S)-3-Hydroxybutanoyl-CoA <=> Crotonoyl-CoA + H2O (R03026, EC 4.2.1.17). Catalysed by enoyl-CoA hydratase: ECHS1; enoyl-CoA hydratase / 3-hydroxyacyl-CoA dehydrogenase / 3,2-trans-enoyl-CoA isomerase: EHHADH; enoyl-CoA hydratase / long-chain 3-hydroxyacyl-CoA dehydrogenase: HADHA.
(27) (S)-3-Hydroxybutanoyl-CoA <=> Acetoacetyl-CoA. (S)-3-Hydroxybutanoyl-CoA + NAD+ <=> Acetoacetyl-CoA + NADH + H+ (R01975, EC 1.1.1.35). Catalysed by 3-hydroxyacyl-CoA dehydrogenase: HADH; enoyl-CoA hydratase / 3-hydroxyacyl-CoA dehydrogenase / 3,2-trans-enoyl-CoA isomerase: EHHADH.
(28) Acetoacetyl-CoA <=> Acetyl-CoA. 2 Acetyl-CoA <=> CoA + Acetoacetyl-CoA (R00238, EC 2.3.1.16, 2.3.1.9). Catalysed by acetyl-CoA C-acetyltransferase: ACAT2, ACAT1; acetyl-CoA acyltransferase 2: ACAA2, 104577213; acetyl-CoA acyltransferase: HADHB; acetyl-CoA acyltransferase 1: ACAA1.

## Further reactions
  Hexadecanoic acid <=> Palmitoyl-CoA. ATP + Hexadecanoic acid + CoA <=> AMP + Palmitoyl-CoA + Diphosphate (R01280, EC 6.2.1.3). Catalysed by long-chain-fatty-acid---CoA ligase: ACSL6 (104565706), ACSL3 (104569003), ACSL1 (104569240), ACSL5 (104575851), ACSL4 (104579877); long-chain-fatty-acid---CoA ligase: 104572743, ACSBG2 (104572966).
  L-Palmitoylcarnitine => Palmitoyl-CoA. Palmitoyl-CoA + L-Carnitine <=> CoA + L-Palmitoylcarnitine (R01923, EC 2.3.1.21). Catalysed by carnitine O-palmitoyltransferase 1, liver isoform: CPT1A (104574713); carnitine O-palmitoyltransferase 2: 104567075, CPT2 (104568252).
  cis,cis-3,6-Dodecadienoyl-CoA <=> trans,cis-Lauro-2,6-dienoyl-CoA (R04756, EC 5.3.3.8). Catalysed by enoyl-CoA hydratase / 3-hydroxyacyl-CoA dehydrogenase / 3,2-trans-enoyl-CoA isomerase: EHHADH; Delta3-Delta2-enoyl-CoA isomerase: ECI1 (104569034); Delta3-Delta2-enoyl-CoA isomerase: ECI2 (104567845).
  Primary alcohol <=> Aldehyde. Primary alcohol + NAD+ <=> Aldehyde + NADH + H+ (R00623, EC 1.1.1.1). Catalysed by S-(hydroxymethyl)glutathione dehydrogenase / alcohol dehydrogenase: ADH5 (104572366), 104579628.
  Aldehyde <=> Fatty acid. Aldehyde + NAD+ + H2O <=> Fatty acid + NADH + H+ (R00631, EC 1.2.1.3). Catalysed by aldehyde dehydrogenase (NAD+): ALDH2 (104567094), 104571459, 104578558; aldehyde dehydrogenase family 9 member A1: ALDH9A1 (104578432); aldehyde dehydrogenase family 7 member A1: ALDH7A1 (104580316).
  Fatty acid => omega-Hydroxy fatty acid. Fatty acid + Oxygen + [Reduced NADPH---hemoprotein reductase] <=> omega-Hydroxy fatty acid + [Oxidized NADPH---hemoprotein reductase] + H2O (R01348, EC 1.14.14.80). Catalysed by long-chain fatty acid omega-monooxygenase: CYP2U1 (104578548).

## Compounds on the reference map, across all species
CoA; Acetyl-CoA; Aldehyde; Butanoyl-CoA; Palmitoyl-CoA; Fatty acid; Primary alcohol; Acyl-carrier protein; Hexadecanoic acid; Acetoacetyl-CoA; Reduced rubredoxin; Oxidized rubredoxin; Glutarate; Hexadecanal; Glutaryl-CoA; Long-chain fatty acid; 1-Hexadecanol; Crotonoyl-CoA; (S)-3-Hydroxybutanoyl-CoA; Alkane; Lauroyl-CoA; Octanoyl-CoA; Tetradecanoyl-CoA; L-Palmitoylcarnitine; 2-trans-Dodecenoyl-CoA; omega-Hydroxy fatty acid; (R)-3-Hydroxybutanoyl-CoA; alpha-Hydroxy fatty acid; (S)-3-Hydroxyhexadecanoyl-CoA; 3-Oxopalmitoyl-CoA; (S)-3-Hydroxytetradecanoyl-CoA; 3-Oxotetradecanoyl-CoA; (S)-3-Hydroxydodecanoyl-CoA; 3-Oxododecanoyl-CoA; (S)-Hydroxydecanoyl-CoA; 3-Oxodecanoyl-CoA; (S)-3-Hydroxyoctanoyl-CoA; 3-Oxooctanoyl-CoA; (S)-Hydroxyhexanoyl-CoA; 3-Oxohexanoyl-CoA; Hexanoyl-CoA; trans-Hex-2-enoyl-CoA; trans-Hexadec-2-enoyl-CoA; trans-Tetradec-2-enoyl-CoA; Decanoyl-CoA; trans-Dec-2-enoyl-CoA; trans-Oct-2-enoyl-CoA; trans,cis-Lauro-2,6-dienoyl-CoA; cis,cis-3,6-Dodecadienoyl-CoA; Long-chain acyl-[acyl-carrier protein]

## Modules complete in this genome
  beta-Oxidation, acyl-CoA synthesis (M00086)
  beta-Oxidation (M00087)

## Related pathways
  Citrate cycle (TCA cycle); Fatty acid biosynthesis; Fatty acid elongation; Glycerolipid metabolism; Glyoxylate and dicarboxylate metabolism; Butanoate metabolism
